L-methionine biosynthesis via salvage pathway in Solidesulfovibrio carbinolicus

Class: Amino-acid biosynthesis. Proteins placed by automatic annotation (unreviewed entries).

Sub-pathway: L-methionine from S-methyl-5-thio-alpha-D-ribose 1-phosphate
Step 1 of 6: S-methyl-5-thioribose-1-phosphate isomerase (EC 5.3.1.23). Genes: mtnA (C3Y92_06445, A0A4P6HIL0)
  5-(methylsulfanyl)-alpha-D-ribose 1-phosphate = 5-(methylsulfanyl)-D-ribulose 1-phosphate [RHEA:19989]
